Clusters of the STRING functional association network
Organism: Roseburia faecis

Mixed, incl. 4Fe-4S binding domain, and ThiS family: moeZ_1, CUM70596.1, CUM70624.1, dsvB, CUM70711.1, frdA
Mixed, incl. Rhodanese-like domain, and ThiF family: truA_1, pspE, yajL, CUM92078.1, rsmH_2, ttcA_2, CUN01141.1, moeZ_2, tadA, CUN18102.1
Mixed, incl. MraW methylase family, and Lactoylglutathione lyase activity: pspE, yajL, CUM92078.1, rsmH_2, CUN18102.1
Polyamine transport, and ABC-type polyamine transporter activity: puuR, potA_1, potB, ydcV, potD
Mixed, incl. Thiamine biosynthetic process, and ThiS family: CUM82957.1, CUM82968.1, cbh_1, CUM82998.1, thiS, thiG, thiH, tenI, thiC_1, thiE, CUN05013.1, thiM, thiC_2, thiD
Thiamine biosynthetic process: thiG, thiH, tenI, thiC_1, thiE, thiM, thiC_2, thiD
Mixed, incl. Sulfur relay system, and Selenocompound metabolism: cymR, nifS, nifU_1, mnmA, iscR, yurY, CUM74008.1, sufD, csd_1, nifU_2, CUM78784.1, CUM78797.1, topB_2, CUM78837.1, CUM91474.1, hcrA, ndhS, CUM91510.1, CUM91522.1, CUM91533.1, selD, csd_2, fbpC, modB, modA, CUM91609.1, moaA_2, CUM91632.1, mog, moaC, CUM91676.1, CUM91690.1, xanP, tnpR_2, CUM91733.1, CUM91748.1, CUM91760.1, CUM91793.1, CUM91822.1, thiI, iscS_1, rsmE, prmA, CUN00439.1, iscS_2
Mixed, incl. Prosthetic group metabolic process, and Oxidoreductase activity, acting on CH or CH2 groups, NAD or NADP as acceptor: CUM91474.1, hcrA, ndhS, CUM91510.1, CUM91522.1, CUM91533.1, selD, csd_2, fbpC, modB, modA, CUM91609.1, moaA_2, CUM91632.1, mog, moaC, CUM91676.1, CUM91690.1, xanP, tnpR_2, CUM91733.1, CUM91748.1, CUM91760.1, CUM91793.1, CUM91822.1
Mixed, incl. Prosthetic group metabolic process, and Oxidoreductase activity, acting on CH or CH2 groups, NAD or NADP as acceptor: CUM91474.1, hcrA, ndhS, CUM91510.1, CUM91522.1, CUM91533.1, selD, csd_2, fbpC, modB, modA, CUM91609.1, moaA_2, CUM91632.1, mog, moaC, CUM91676.1, CUM91690.1, xanP
Mixed, incl. Prosthetic group metabolic process, and Molybdate ion transport: CUM91522.1, CUM91533.1, selD, csd_2, fbpC, modB, modA, CUM91609.1, moaA_2, CUM91632.1, mog, moaC
Prosthetic group metabolic process: CUM91609.1, moaA_2, CUM91632.1, mog, moaC
Alkaloid catabolic process, and Hypoxanthine metabolic process: CUM91474.1, hcrA, ndhS, CUM91510.1, CUM91676.1, CUM91690.1
Mixed, incl. Helix-turn-helix domain, and Na+/H+ antiporter family: tnpR_2, CUM91733.1, CUM91748.1, CUM91760.1, CUM91793.1, CUM91822.1
Mixed, incl. Iron-sulfur cluster assembly, and Transcription regulator Rrf2: cymR, nifS, nifU_1, mnmA, iscR, yurY, CUM74008.1, sufD, csd_1, nifU_2, thiI, iscS_1, rsmE, prmA, CUN00439.1, iscS_2
Iron-sulfur cluster assembly, and Transcription regulator Rrf2: cymR, nifS, nifU_1, mnmA, iscR, yurY, CUM74008.1, sufD, csd_1, nifU_2, iscS_2
SUF system FeS cluster assembly, SufBD, and Cysteine desulfurase, SufS: yurY, CUM74008.1, sufD, csd_1, nifU_2
[2Fe-2S] cluster assembly, and Transcription regulator Rrf2: cymR, nifS, nifU_1, mnmA, iscS_2
Sulfurtransferase activity, and PUA-like superfamily: thiI, iscS_1, rsmE, prmA, CUN00439.1
Mixed, incl. Alditol metabolic process, and CobW/HypB/UreG, nucleotide-binding domain: CUM72831.1, CUM76856.1, CUM76868.1, CUM79906.1, yjiA, CUM79931.1, CUM85053.1, CUM85083.1, CUM85099.1, CUM85113.1, CUM88349.1, CUM90847.1, cvfB, CUM90876.1, yigZ, whiA, CUM90984.1, apeA, hprK, CUM91078.1, CUM91093.1, CUM91103.1, mepA_15, CUN10598.1, dgt, trmK, CUN12226.1, CUN17781.1
Mostly uncharacterized, incl. Peptidase M18, and Deoxyribose phosphate catabolic process: CUM90847.1, cvfB, CUM90876.1, yigZ, whiA, CUM90984.1, apeA, hprK, CUM91078.1, CUM91093.1, CUM91103.1, mepA_15, CUN10598.1, dgt, trmK
Mixed, incl. Peptidase M18, and HPr(Ser) kinase/phosphorylase-like, N-terminal domain superfamily: whiA, CUM90984.1, apeA, hprK, CUM91078.1, CUM91093.1, CUM91103.1
Mixed, incl. Deoxyribose phosphate catabolic process, and tRNA methylation: yigZ, mepA_15, CUN10598.1, dgt, trmK
Mixed, incl. Alditol metabolic process, and CobW/HypB/UreG, nucleotide-binding domain: CUM72831.1, CUM76856.1, CUM76868.1, CUM79906.1, yjiA, CUM79931.1, CUM85053.1, CUM85083.1, CUM85099.1, CUM85113.1, CUM88349.1, CUN12226.1, CUN17781.1
Mixed, incl. CobW/HypB/UreG, nucleotide-binding domain, and BspA type Leucine rich repeat region (6 copies): CUM79906.1, yjiA, CUM79931.1, CUM85083.1, CUM85099.1, CUM85113.1, CUN12226.1
Alditol metabolic process: CUM72831.1, CUM76856.1, CUM76868.1, CUM85053.1, CUM88349.1, CUN17781.1
Mixed, incl. Toxin ToxN, type III toxin-antitoxin system, and 5-deoxynucleotidase activity: CUM95420.1, CUM95432.1, CUM95445.1, map_1, CUM95469.1, CUM95484.1, CUM95499.1, CUN06449.1, CUN06461.1, CUN09173.1
Mixed, incl. 5-deoxynucleotidase activity, and Protein of unknown function DUF4317: CUM95432.1, CUM95445.1, map_1, CUM95469.1, CUM95484.1
Mixed, incl. Cationic antimicrobial peptide (CAMP) resistance, and Asparagine metabolic process: CUM71515.1, ubiG, CUM73445.1, CUM95554.1, immR_3, CUM97855.1, CUM98272.1, CUM98286.1, rebM, CUM99243.1, CUM99256.1, CUM99269.1, CUM99281.1, CUM99293.1, asnA, CUN04565.1, CUN05702.1, CUN06962.1, CUN08207.1, mscL, CUN08309.1, CUN08317.1, CUN08340.1, CUN08353.1, CUN08369.1, dltB_1, CUN08396.1, tycA, CUN08425.1, CUN08438.1, corA, CUN08956.1, CUN08971.1, dltB_2, CUN08993.1, trpS2, CUN09018.1, asnO_1, asnO_2, proX
Mixed, incl. DHHW protein, and Asparagine metabolic process: CUM73445.1, CUM95554.1, immR_3, CUM97855.1, CUM98272.1, CUM98286.1, asnA, CUN05702.1, CUN08309.1, CUN08317.1, CUN08340.1, CUN08353.1, CUN08369.1, dltB_1, CUN08396.1, tycA, CUN08425.1, CUN08438.1, corA, CUN08956.1, CUN08971.1, dltB_2, CUN08993.1, trpS2, CUN09018.1, asnO_1, asnO_2, proX
Mixed, incl. Asparagine metabolic process, and D-Alanine metabolism: asnA, CUN08309.1, CUN08317.1, CUN08340.1, CUN08353.1, CUN08369.1, dltB_1, CUN08396.1, tycA, CUN08425.1, CUN08438.1, asnO_1, asnO_2, proX
D-Alanine metabolism, and MBOAT, membrane-bound O-acyltransferase family: CUN08340.1, CUN08369.1, dltB_1, CUN08396.1, tycA
Asparagine metabolic process, and Asp/Glu/Hydantoin racemase: asnA, CUN08425.1, asnO_1, asnO_2, proX
Mixed, incl. DHHW protein, and Protein of unknown function DUF4358: CUM73445.1, CUM95554.1, immR_3, CUM97855.1, CUM98272.1, CUM98286.1, CUN05702.1, corA, CUN08956.1, CUN08971.1, dltB_2, CUN08993.1, trpS2, CUN09018.1
DHHW protein, and tRNA synthetases class I (W and Y): CUN08956.1, CUN08971.1, dltB_2, CUN08993.1, trpS2
Translational regulator CsrA, and Cro/C1-type helix-turn-helix domain: CUM73445.1, CUM95554.1, immR_3, CUM97855.1, CUN05702.1
Mixed, incl. Methyltransferase domain 25, and 5-deoxynucleotidase activity: CUM71515.1, ubiG, rebM, CUM99243.1, CUM99256.1, CUM99269.1, CUM99281.1, CUM99293.1, CUN06962.1, CUN08207.1, mscL
Mixed, incl. Phosphoribosyl-ATP pyrophosphohydrolase-like, and Methyltransferase domain 25: CUM99243.1, CUM99256.1, CUM99269.1, CUM99281.1, CUM99293.1
Mostly uncharacterized, incl. Organelle lumen, and Mechanosensitive ion channel activity: CUM99704.1, CUM99718.1, CUM99728.1, CUM99756.1, CUM99766.1, CUM99772.1, glyQS, CUM99812.1, recO, CUM99835.1, CUM99855.1, mscS, CUM99880.1
Mixed, incl. Organelle lumen, and Mechanosensitive ion channel activity: glyQS, CUM99812.1, recO, CUM99835.1, CUM99855.1, mscS, CUM99880.1
Mostly uncharacterized, incl. Mtb iron assimilation by chelation: CUM99704.1, CUM99718.1, CUM99728.1, CUM99756.1, CUM99766.1, CUM99772.1
